MapMan bin: Protein homeostasis > ubiquitin-proteasome system > 26S proteasome > 19S regulatory particle > non-ATPase components > regulatory component RPN12
Species: Phyllostachys edulis
Database: MapMan bin assignment (PLAZA 5.0)
Identifier: 19.2.5.2.2.11
Parent bin: Protein homeostasis > ubiquitin-proteasome system > 26S proteasome > 19S regulatory particle > non-ATPase components

Genes assigned to this bin (3):
- PH02Gene16611
- PH02Gene01751
- PH02Gene39445
